L-arginine biosynthesis in Desulfovibrio subterraneus

Class: Amino-acid biosynthesis. Proteins placed by automatic annotation (unreviewed entries).

Sub-pathway: N(2)-acetyl-L-ornithine from L-glutamate
Step 1 of 4: amino-acid N-acetyltransferase (EC 2.3.1.1); glutamate N-acetyltransferase (EC 2.3.1.35). Genes: argJ (DSM101010T_11870, A0A7J0BHY4)
  L-glutamate + acetyl-CoA = N-acetyl-L-glutamate + CoA + H(+) [RHEA:24292]
  N(2)-acetyl-L-ornithine + L-glutamate = N-acetyl-L-glutamate + L-ornithine [RHEA:15349]
Step 2 of 4: acetylglutamate kinase (EC 2.7.2.8). Genes: argB (DSM101010T_23190, A0A7J0BLK1)
  N-acetyl-L-glutamate + ATP = N-acetyl-L-glutamyl 5-phosphate + ADP [RHEA:14629]
Step 3 of 4: N-acetyl-gamma-glutamyl-phosphate reductase (EC 1.2.1.38). Genes: argC (DSM101010T_03830, A0A7J0BEQ1)
  N-acetyl-L-glutamate 5-semialdehyde + phosphate + NADP(+) = N-acetyl-L-glutamyl 5-phosphate + NADPH + H(+) [RHEA:21588]
Step 4 of 4: acetylornithine transaminase (EC 2.6.1.11). Genes: argD (DSM101010T_14590, A0A7J0BJ24)
  N(2)-acetyl-L-ornithine + 2-oxoglutarate = N-acetyl-L-glutamate 5-semialdehyde + L-glutamate [RHEA:18049]

Sub-pathway: carbamoyl phosphate from bicarbonate
Step 1 of 1: carbamoyl-phosphate synthase (glutamine-hydrolyzing) (EC 6.3.5.5). Genes: carA (DSM101010T_30810, A0A7J0BM08)
  hydrogencarbonate + L-glutamine + 2 ATP + H2O = carbamoyl phosphate + L-glutamate + 2 ADP + phosphate + 2 H(+) [RHEA:18633]
  L-glutamine + H2O = L-glutamate + NH4(+) [RHEA:15889]
Step 1 of 1: carbamoyl-phosphate synthase (glutamine-hydrolyzing) (EC 6.3.5.5); carbamoyl-phosphate synthase (ammonia) (EC 6.3.4.16). Genes: carB (DSM101010T_30400, A0A7J0BNF4)
  hydrogencarbonate + L-glutamine + 2 ATP + H2O = carbamoyl phosphate + L-glutamate + 2 ADP + phosphate + 2 H(+) [RHEA:18633]
  hydrogencarbonate + NH4(+) + 2 ATP = carbamoyl phosphate + 2 ADP + phosphate + 2 H(+) [RHEA:18029]

Sub-pathway: L-arginine from L-ornithine and carbamoyl phosphate
Step 2 of 3: argininosuccinate synthase (EC 6.3.4.5). Genes: argG (DSM101010T_28180, A0A7J0BL32)
  L-citrulline + L-aspartate + ATP = 2-(N(omega)-L-arginino)succinate + AMP + diphosphate + H(+) [RHEA:10932]
Step 3 of 3: argininosuccinate lyase (EC 4.3.2.1). Genes: argH (DSM101010T_28170, A0A7J0BMM8)
  2-(N(omega)-L-arginino)succinate = fumarate + L-arginine [RHEA:24020]
